AMP biosynthesis via de novo pathway in Octadecabacter temperatus

Class: Purine metabolism. Proteins placed by automatic annotation (unreviewed entries).

Sub-pathway: AMP from IMP
Step 1 of 2: adenylosuccinate synthase (EC 6.3.4.4). Genes: purA (OSB_10310, A0A0K0Y3S7)
  IMP + L-aspartate + GTP = N(6)-(1,2-dicarboxyethyl)-AMP + GDP + phosphate + 2 H(+) [RHEA:15753]
Step 2 of 2: adenylosuccinate lyase (EC 4.3.2.2). Genes: purB (OSB_19830, A0A0K0Y6P5)
  (2S)-2-[5-amino-1-(5-phospho-beta-D-ribosyl)imidazole-4-carboxamido]succinate = 5-amino-1-(5-phospho-beta-D-ribosyl)imidazole-4-carboxamide + fumarate [RHEA:23920]
  N(6)-(1,2-dicarboxyethyl)-AMP = fumarate + AMP [RHEA:16853]
